Organism: Homo sapiens
Evidence: text mining, prediction, high-throughput screens or automatic expansion of pathway diagrams; not curated as such by hand

Text-mined or predicted regulation:
- Transcription factors without a cited paper, each regulates transcription of [this gene product]: CTCF, FOS, FOXA1, GATA3, TAL1 [PAZAR, DoRothEA confidence D]; SIX5, TFAP2C [ENCODE-proximal]; THAP11 [HOCOMOCO, ReMap, DoRothEA confidence C]; ZBTB11 [ReMap, DoRothEA confidence D]

Target: SWT1
Identifier: Q5T5J6
Protein name: Transcriptional protein SWT1